One subsystem of Lactobacillus hammesii DSM 16381 (Tjmoutinho/Lactobacillus), a genome-scale metabolic model of Levilactobacillus hammesii DSM 16381: 7 reactions and 1 gene.
The model file names no subsystems; reactions are grouped by the subsystem or pathway that their identifiers have in BiGG, VMH, KEGG or MetaCyc, so a group may be only a fragment of its pathway.

reaction | equation | compartment | EC | gene rule | PMID
L-Tyrosine:2-oxoglutarate aminotransferase | 2-Oxoglutarate + L-Tyrosine <-> L-Glutamate + p-hydroxyphenylpyruvate | cytosol | 2.6.1.1, 2.6.1.5, 2.6.1.57 | 1423753_._3_._peg_._2120 | -
all-trans-octaprenyl-diphosphate:4-hydroxybenzoate 3-octaprenyltransferase | 4-Hydroxybenzoate + Farnesylfarnesylgeraniol -> PPi + H+ + 3-Octaprenyl-4-hydroxybenzoate | cytosol | 2.5.1.-, 2.5.1.39 | - | -
3-octaprenyl-4-hydroxybenzoate carboxy-lyase | H+ + 3-Octaprenyl-4-hydroxybenzoate -> CO2 + 2-Octaprenylphenol | cytosol | 4.1.1.- | - | -
rxn03397_c | S-Adenosyl-L-methionine + 2-Octaprenyl-6-methoxy-1,4-benzoquinone -> S-Adenosyl-homocysteine + H+ + 2-Octaprenyl-3-methyl-6-methoxy-1,4-benzoquinone | cytosol | 2.1.1.201 | - | -
2-Octaprenyl-3-methyl-6-methoxy-1,4-benzoquinone ,NADPH2:oxygen oxidoreductase | NADPH + O2 + H+ + 2-Octaprenyl-3-methyl-6-methoxy-1,4-benzoquinone -> H2O + NADP + 2-Octaprenyl-3-methyl-5-hydroxy-6-methoxy-1,4-benzoquinone | cytosol | 1.14.13.- | - | -
3-demethylubiquinone-9 3-o-methyltransferase | S-Adenosyl-L-methionine + 2-Octaprenyl-3-methyl-5-hydroxy-6-methoxy-1,4-benzoquinone -> S-Adenosyl-homocysteine + H+ + Ubiquinone-8 | cytosol | 2.1.1.64 | - | -
S-adenosyl-L-methionine:3-(all-trans-octaprenyl)benzene-1,2-diol 2-O-methyltransferase | S-Adenosyl-L-methionine + 2-Octaprenyl-6-hydroxyphenol -> S-Adenosyl-homocysteine + H+ + 2-Octaprenyl-6-methoxyphenol | cytosol | 2.1.1.222 | - | -

Subsystem: Ubiquinone and other terpenoid-quinone biosynthesis